Transport in Algoriphagus aquimarinus DSM 23399
Subsystem of EMBL GEMs Algoriphagus aquimarinus DSM 23399, a genome-scale metabolic model of Algoriphagus aquimarinus DSM 23399. It holds 41 reactions and 35 genes.
The model file names no subsystems; reactions are grouped by the subsystem or pathway that their identifiers have in BiGG, VMH, KEGG or MetaCyc, so a group may be only a fragment of its pathway.

reaction | equation | compartment | EC | gene rule | PMID
2PGLYCt6: 2 Phosphoglycolate transport inout via proton symport | H+ [extracellular space] + 2-Phosphoglycolate [extracellular space] <=> 2-Phosphoglycolate [cytosol] + H+ [cytosol] | several | - | - | -
ARBt2r: L-arabinose transport via proton symport | L-Arabinose [extracellular space] + H+ [extracellular space] <=> L-Arabinose [cytosol] + H+ [cytosol] | several | - | WP_092900827.1 | -
CD2abc1: Cadmium transport out via ABC system | ATP [cytosol] + Cadmium [cytosol] + H2O [cytosol] => ADP [cytosol] + H+ [cytosol] + Phosphate [cytosol] + Cadmium [extracellular space] | several | 3.6.3.46 | WP_092899458.1 or WP_092899693.1 | -
CITt12: Citrate transport in via Ni complex | Citrate [extracellular space] + H+ [extracellular space] + Nickel [extracellular space] => Citrate [cytosol] + H+ [cytosol] + Nickel [cytosol] | several | - | - | -
COBALTt5: Cobalt (Co+2) transport via diffusion (extracellular to cytoplasm) | Co2+ [cytosol] <=> Co2+ [extracellular space] | several | - | WP_092894453.1 | -
Cut1: Copper export via ATPase | ATP [cytosol] + Cu2+ [cytosol] + H2O [cytosol] => ADP [cytosol] + H+ [cytosol] + Phosphate [cytosol] + Cu2+ [extracellular space] | several | 3.6.3.4 | WP_092895129.1 or WP_092895585.1 or WP_092895605.1 | -
CYTDt2: Cytidine transport in via proton symport | Cytidine [extracellular space] + H+ [extracellular space] => Cytidine [cytosol] + H+ [cytosol] | several | - | WP_092895691.1 | -
DALAt2r: D-alanine transport via proton symport | D-Alanine [extracellular space] + H+ [extracellular space] <=> D-Alanine [cytosol] + H+ [cytosol] | several | - | WP_092895757.1 or WP_092897357.1 | -
DDCAt2pp: Dodecanoate transport via proton symport | Dodecanoate (n-C12:0) [periplasm] + H+ [periplasm] => Dodecanoate (n-C12:0) [cytosol] + H+ [cytosol] | several | - | WP_092898537.1 | -
DHAt: Dihydroxyacetone transport via facilitated diffusion | Dihydroxyacetone [extracellular space] <=> Dihydroxyacetone [cytosol] | several | - | - | -
DSERt2: D-serine transport via proton symport | H+ [extracellular space] + D-Serine [extracellular space] <=> H+ [cytosol] + D-Serine [cytosol] | several | - | WP_092895757.1 | -
FE2abc: Iron (II) transport via ABC system | ATP [cytosol] + H2O [cytosol] + Fe2+ [extracellular space] => ADP [cytosol] + Fe2+ [cytosol] + H+ [cytosol] + Phosphate [cytosol] | several | - | WP_092895250.1 | -
FEDCabc: Iron  III  dicitrate transport via ABC system | ATP [cytosol] + H2O [cytosol] + 2 Citrate [extracellular space] + Fe3+ [extracellular space] => ADP [cytosol] + 2 Citrate [cytosol] + Fe3+ [cytosol] + H+ [cytosol] + Phosphate [cytosol] | several | - | WP_092898665.1 | -
FRUt3: D-fructose transport in via proton symport (periplasm) | D-Fructose [periplasm] + H+ [periplasm] => D-Fructose [cytosol] + H+ [cytosol] | several | - | WP_092900827.1 | -
GALt2: D galactose transport in via proton symport | D-Galactose [extracellular space] + H+ [extracellular space] => D-Galactose [cytosol] + H+ [cytosol] | several | - | WP_092896096.1 or WP_092900827.1 | -
GALTpts: Galactitol transport via PEP:Pyr PTS | Phosphoenolpyruvate [cytosol] + Galactitol [extracellular space] => Galactitol 1-phosphate [cytosol] + Pyruvate [cytosol] | several | - | - | -
GLCNt2r: D-gluconate transport via proton symport, reversible | D-Gluconate [extracellular space] + H+ [extracellular space] <=> D-Gluconate [cytosol] + H+ [cytosol] | several | - | WP_092894905.1 | -
GLUCAN2abc: Glucan transport via ATP transporter | ATP [cytosol] + H2O [cytosol] + Beta-1,3/1,4-glucan (Barley, n=6, Glc beta1->3,4 Glc) [extracellular space] => ADP [cytosol] + H+ [cytosol] + Phosphate [cytosol] + Beta-1,3/1,4-glucan (Barley, n=6, Glc beta1->3,4 Glc) [cytosol] | several | - | - | -
GLUCANabc: Glucan transport via ATP transporter | ATP [cytosol] + H2O [cytosol] + Beta-1,3/1,4-glucan (Barley, n=4, Glc beta1->3,4 Glc) [extracellular space] => ADP [cytosol] + H+ [cytosol] + Phosphate [cytosol] + Beta-1,3/1,4-glucan (Barley, n=4, Glc beta1->3,4 Glc) [cytosol] | several | - | - | -
GLUt2r: L glutamate transport via proton symport  reversible | L-Glutamate [extracellular space] + H+ [extracellular space] <=> L-Glutamate [cytosol] + H+ [cytosol] | several | - | WP_092899200.1 | -
GLYBt2r: Glycine betaine transport via proton symport, reversible | Glycine betaine [extracellular space] + H+ [extracellular space] <=> Glycine betaine [cytosol] + H+ [cytosol] | several | - | WP_092895860.1 or WP_092895985.1 | -
GLYCt1: Glycerol transport via uniport (facilitated diffusion) | Glycerol [extracellular space] => Glycerol [cytosol] | several | - | WP_092894141.1 | -
HDCAt2pp: Hexadecanoate transport via proton symport | H+ [periplasm] + Hexadecanoate (n-C16:0) [periplasm] => H+ [cytosol] + Hexadecanoate (n-C16:0) [cytosol] | several | - | WP_092894709.1 | -
INSTt2: Inositol transport in via proton symport | H+ [extracellular space] + Myo-Inositol [extracellular space] <=> H+ [cytosol] + Myo-Inositol [cytosol] | several | - | - | -
Kt1: Potassium transport via uniport (facilitated diffusion) | Potassium [extracellular space] => Potassium [cytosol] | several | - | WP_092894353.1 | -
MALt10: Malate HNa lactate antiporter | L-Lactate [cytosol] + Sodium [cytosol] + 2 H+ [extracellular space] + L-Malate [extracellular space] => 2 H+ [cytosol] + L-Malate [cytosol] + L-Lactate [extracellular space] + Sodium [extracellular space] | several | - | WP_092895031.1 | -
MGt5: Magnesium transport in/out via permease (no H+) | Magnesium [extracellular space] => Magnesium [cytosol] | several | - | WP_092894453.1 or WP_092900842.1 | -
MNabc: Manganese transport via ABC system | ATP [cytosol] + H2O [cytosol] + Mn2+ [extracellular space] => ADP [cytosol] + H+ [cytosol] + Mn2+ [cytosol] + Phosphate [cytosol] | several | 3.6.3.35 | WP_092895458.1 and WP_092895460.1 and WP_092895462.1 and WP_092895464.1 | -
MNt2: Manganese transport in via proton symport | H+ [extracellular space] + Mn2+ [extracellular space] => H+ [cytosol] + Mn2+ [cytosol] | several | - | WP_092898677.1 | -
NH4tpp_1: Ammonia ireversible transport (periplasm) | H+ [periplasm] + Ammonium [periplasm] => H+ [cytosol] + Ammonium [cytosol] | several | - | WP_092899192.1 or WP_092900935.1 | -
OCDCAt2pp: Octadecanoate transport via proton symport | H+ [periplasm] + Octadecanoate (n-C18:0) [periplasm] => H+ [cytosol] + Octadecanoate (n-C18:0) [cytosol] | several | - | - | -
PACt2r | H+ [extracellular space] + Phenylacetic acid [extracellular space] <=> H+ [cytosol] + Phenylacetic acid [cytosol] | several | - | - | -
PDIMAT: Pdima translocase | Phthiocerol dimycocerosate A (Mtb) [cytosol] => Phthiocerol dimycocerosate A (Mtb) [extracellular space] | several | - | - | -
PIt7: Phosphate transport in/out via three Na+ symporter | 3 Sodium [extracellular space] + Phosphate [extracellular space] => 3 Sodium [cytosol] + Phosphate [cytosol] | several | - | WP_092894479.1 | -
PPANA: Inorganic diphosphatase (sodium translocation) | H2O [cytosol] + Sodium [cytosol] + Diphosphate [cytosol] => H+ [cytosol] + 2 Phosphate [cytosol] + Sodium [extracellular space] | several | - | WP_092895182.1 | -
SO4t2: Sulfate transport in via proton symport | H+ [extracellular space] + Sulfate [extracellular space] => H+ [cytosol] + Sulfate [cytosol] | several | - | WP_092898168.1 or WP_092899413.1 or WP_092900125.1 | -
SPMDabc: Spermidine transport via ABC system | ATP [cytosol] + H2O [cytosol] + Spermidine [extracellular space] => ADP [cytosol] + H+ [cytosol] + Phosphate [cytosol] + Spermidine [cytosol] | several | 3.6.3.31 | - | -
St: Sulfur diffusion | Sulfur [extracellular space] <=> Sulfur [cytosol] | several | - | none (spontaneous) | -
THMDt2: Thymidine transport in via proton symport | H+ [extracellular space] + Thymidine [extracellular space] => H+ [cytosol] + Thymidine [cytosol] | several | - | WP_092895691.1 | -
TTDCAt2pp: Tetradecanoate transport via proton symport | H+ [periplasm] + Tetradecanoate (n-C14:0) [periplasm] => H+ [cytosol] + Tetradecanoate (n-C14:0) [cytosol] | several | - | WP_092898537.1 | -
XYLt2: D-xylose transport in via proton symport | H+ [extracellular space] + D-Xylose [extracellular space] => H+ [cytosol] + D-Xylose [cytosol] | several | - | WP_092900827.1 | -